Fatty acid oxidation in Intestinimonas butyriciproducens ERR1022450
Subsystem of AGORA2 Intestinimonas butyriciproducens ERR1022450, a genome-scale metabolic model of Intestinimonas butyriciproducens ERR1022450, version 2.01. It holds 8 reactions and 8 genes.
Reactions are grouped by the subsystem they have in other AGORA2 strains.

1. acetyl-CoA C-acyltransferase (butanoyl-CoA) (r), EC 2.3.1.16
   Acetyl-CoA + Butanoyl-CoA ⇌ 3-Oxohexanoyl-CoA + Coenzyme A  (cytoplasm)
   Genes: ERR1022450.contigs.RAST.CDS.250 or ERR1022450.contigs.RAST.CDS.1768 or ERR1022450.contigs.RAST.CDS.1592 or ERR1022450.contigs.RAST.CDS.126 or ERR1022450.contigs.RAST.CDS.140 or ERR1022450.contigs.RAST.CDS.1592 or ERR1022450.contigs.RAST.CDS.250 or ERR1022450.contigs.RAST.CDS.1768 or ERR1022450.contigs.RAST.CDS.140 or ERR1022450.contigs.RAST.CDS.126

2. acetyl-CoA C-acyltransferase (hexanoyl-CoA) (r), EC 2.3.1.16
   Acetyl-CoA + Hexanoyl-CoA (n-C6:0CoA) ⇌ 3-Oxooctanoyl-CoA + Coenzyme A  (cytoplasm)
   Genes: ERR1022450.contigs.RAST.CDS.1592 or ERR1022450.contigs.RAST.CDS.250 or ERR1022450.contigs.RAST.CDS.1768 or ERR1022450.contigs.RAST.CDS.140 or ERR1022450.contigs.RAST.CDS.126

3. acetyl-CoA C-acyltransferase (octanoyl-CoA) (r), EC 2.3.1.16
   Acetyl-CoA + Octanoyl-CoA (n-C8:0CoA) ⇌ 3-Oxodecanoyl-CoA + Coenzyme A  (cytoplasm)
   Genes: ERR1022450.contigs.RAST.CDS.140 or ERR1022450.contigs.RAST.CDS.126 or ERR1022450.contigs.RAST.CDS.1592 or ERR1022450.contigs.RAST.CDS.250 or ERR1022450.contigs.RAST.CDS.1768

4. acetyl-CoA C-acyltransferase (decanoyl-CoA) (r), EC 2.3.1.16
   Acetyl-CoA + Decanoyl-CoA (n-C10:0CoA) ⇌ 3-Oxododecanoyl-CoA + Coenzyme A  (cytoplasm)
   Genes: ERR1022450.contigs.RAST.CDS.1592 or ERR1022450.contigs.RAST.CDS.1768 or ERR1022450.contigs.RAST.CDS.250 or ERR1022450.contigs.RAST.CDS.140 or ERR1022450.contigs.RAST.CDS.126

5. acetyl-CoA C-acyltransferase (dodecanoyl-CoA) (r), EC 2.3.1.16
   Acetyl-CoA + Dodecanoyl-CoA (n-C12:0CoA) ⇌ 3-Oxotetradecanoyl-CoA + Coenzyme A  (cytoplasm)
   Genes: ERR1022450.contigs.RAST.CDS.1592 or ERR1022450.contigs.RAST.CDS.250 or ERR1022450.contigs.RAST.CDS.1768 or ERR1022450.contigs.RAST.CDS.140 or ERR1022450.contigs.RAST.CDS.126

6. acetyl-CoA C-acyltransferase (tetradecanoyl-CoA) (r), EC 2.3.1.16
   Acetyl-CoA + Tetradecanoyl-CoA (n-C14:0CoA) ⇌ 3-oxopalmitoyl-CoA(4-) + Coenzyme A  (cytoplasm)
   Genes: ERR1022450.contigs.RAST.CDS.140 or ERR1022450.contigs.RAST.CDS.126 or ERR1022450.contigs.RAST.CDS.1592 or ERR1022450.contigs.RAST.CDS.250 or ERR1022450.contigs.RAST.CDS.1768

7. Acetyl Coenzyme A Acp Transacylase, EC 2.3.1.38
   acyl carrier protein + Acetyl-CoA ⇌ Acetyl-ACP + Coenzyme A  (cytoplasm)
   Genes: ERR1022450.contigs.RAST.CDS.753 and ERR1022450.contigs.RAST.CDS.749

8. Malonyl Coenzyme A-Acp Transacylase, EC 2.3.1.85
   acyl carrier protein + Malonyl-CoA ⇌ Coenzyme A + Malonyl-[acyl-carrier protein]  (cytoplasm)
   Genes: ERR1022450.contigs.RAST.CDS.751

Genes: ERR1022450.contigs.RAST.CDS.250, ERR1022450.contigs.RAST.CDS.1768, ERR1022450.contigs.RAST.CDS.1592, ERR1022450.contigs.RAST.CDS.126, ERR1022450.contigs.RAST.CDS.140, ERR1022450.contigs.RAST.CDS.753, ERR1022450.contigs.RAST.CDS.749, ERR1022450.contigs.RAST.CDS.751